# Sutcliffiella horikoshii ABH-541

Carbohydrate-active enzymes of this genome, by CAZy family (locus or protein name [GenBank protein]).
Taxonomy ID: 79883
Lineage: cellular organisms; Bacteria; Bacillati; Bacillota; Bacilli; Bacillales; Bacillaceae; Sutcliffiella
Glycoside Hydrolases (GH) in 32 proteins; GlycosylTransferases (GT) in 31 proteins; Polysaccharide Lyases (PL) in 1 proteins; Carbohydrate Esterases (CE) in 6 proteins; Carbohydrate-Binding Modules (CBM) in 23 proteins

GH1 (1): LG321_18045 [XKE52859.1]
GH3 (2): LG321_04125 (NagZ) [XKE54253.1]; LG321_18725 (BglX) [XKE52985.1]
GH13 (6): LG321_08420 (TreC) [XKE55044.1]; LG321_04765 [XKE54378.1]; LG321_05510 [XKE54500.1]; LG321_08415 [XKE55043.1]; LG321_14185 [XKE52171.1]; LG321_06570 [XKE55555.1]
GH16 (1): LG321_18870 [XKE53010.1]
GH16+CBM4+CBM4+CBM4+CBM4 (1): LG321_18035 [XKE52857.1]
GH18 (1): LG321_13750 [XKE52090.1]
GH23 (1): LG321_06860 [XKE54749.1]
GH30 (1): LG321_18040 [XKE52858.1]
GH31 (1): LG321_05540 [XKE54505.1]
GH32 (3): LG321_19790 [XKE53181.1]; LG321_20825 [XKE53373.1]; LG321_19780 [XKE53179.1]
GH35 (1): LG321_18685 [XKE52977.1]
GH73 (2): LG321_20240 [XKE53263.1]; LG321_19460 [XKE53118.1]
GH94 (1): LG321_18720 [XKE52984.1]
GH171 (1): LG321_04120 [XKE54252.1]
GH176 (1): LG321_07340 [XKE54838.1]
GH193 (1): LG321_10410 [XKE55412.1]
GH194 (1): LG321_10715 [XKE55468.1]
GHnc (1): LG321_06910 [XKE54758.1]
GT2 (8): LG321_06945 [XKE54765.1]; LG321_18865 [XKE53009.1]; LG321_19600 [XKE53145.1]; LG321_08270 [XKE55016.1]; LG321_06515 [XKE54686.1]; LG321_09915 [XKE55322.1]; LG321_21210 [XKE53447.1]; LG321_20075 [XKE53231.1]
GT4 (5): LG321_20070 [XKE53230.1]; LG321_19445 [XKE53115.1]; LG321_17300 [XKE52748.1]; LG321_12465 (BshA) [XKE51853.1]; LG321_14620 [XKE52254.1]
GT5 (1): LG321_17540 (GlgA) [XKE52792.1]
GT26 (1): LG321_19455 [XKE53117.1]
GT28 (2): LG321_12115 [XKE51788.1]; LG321_14495 [XKE52230.1]
GT35 (1): LG321_17535 [XKE52791.1]
GT51 (5): LG321_05890 [XKE54571.1]; LG321_12395 [XKE51840.1]; LG321_16870 [XKE52667.1]; LG321_06240 [XKE54634.1]; LG321_20640 [XKE53337.1]
GT119 (5): LG321_09015 (SpovE) [XKE55157.1]; LG321_03490 [XKE54134.1]; LG321_01180 [XKE53712.1]; LG321_18095 (FtsW) [XKE52869.1]; LG321_18100 (RodA) [XKE52870.1]
GT133 (1): LG321_20065 [XKE53229.1]
GTnc (2): LG321_06940 [XKE54764.1]; LG321_06930 [XKE54762.1]
PLnc (1): LG321_20055 (fragment) [XKE53227.1]
CE4 (4): LG321_09720 [XKE55287.1]; LG321_04195 (PdaA) [XKE54266.1]; LG321_11255 [XKE51626.1]; LG321_00940 (PdaB) [XKE53678.1]
CE9 (1): LG321_08325 (NagA) [XKE55026.1]
CE14 (1): LG321_12470 (Bshb1) [XKE51854.1]
CBM34+GH13 (1): LG321_06550 [XKE54693.1]
CBM41+CBM48+GH13+CBM41+CBM41+CBM48+GH13 (1): LG321_19675 [XKE55701.1]
CBM48+GH13 (1): LG321_17555 (GlgB) [XKE55676.1]
CBM50 (8): LG321_08310 (SafA) [XKE55023.1]; LG321_15810 (SpoviD) [XKE52473.1]; LG321_14555 [XKE52242.1]; LG321_08450 [XKE55050.1]; LG321_21520 [XKE53506.1]; LG321_15555 (SafA) [XKE52424.1]; LG321_12770 [XKE51910.1]; LG321_11010 [XKE51579.1]
CBM50+CBM50 (2): LG321_07205 [XKE54811.1]; LG321_08465 [XKE55053.1]
CBM50+CBM50+CBM50 (1): LG321_07740 [XKE54914.1]
CBM50+CBM50+CBM50+CBM50 (2): LG321_01275 [XKE53731.1]; LG321_07965 [XKE54957.1]
CBM50+CBM50+GH18 (1): LG321_00115 [XKE53546.1]
CBM68+CBM48+GH13 (1): LG321_17035 (PulA) [XKE52698.1]
CBM96+CBM70 (1): LG321_11250 [XKE51625.1]